Spermidine biosynthesis in Tepidimonas fonticaldi

Class: Amine and polyamine biosynthesis. Proteins placed by automatic annotation (unreviewed entries).

Sub-pathway: spermidine from putrescine
Step 1 of 1: spermidine synthase (EC 2.5.1.16); thermospermine synthase (EC 2.5.1.79). Genes: speE (A9O67_05040, A0A1A6DU65)
  S-adenosyl 3-(methylsulfanyl)propylamine + putrescine = S-methyl-5'-thioadenosine + spermidine + H(+) [RHEA:12721]
  S-adenosyl 3-(methylsulfanyl)propylamine + spermidine = thermospermine + S-methyl-5'-thioadenosine + H(+) [RHEA:30515]
